L-alanine degradation via dehydrogenase pathway in Actinokineospora auranticolor

Class: Amino-acid degradation. Proteins placed by automatic annotation (unreviewed entries).

Sub-pathway: NH(3) and pyruvate from L-alanine
Step 1 of 1: alanine dehydrogenase (EC 1.4.1.1). Genes: CLV40_103514 (A0A2S6GXE6)
  L-alanine + NAD(+) + H2O = pyruvate + NH4(+) + NADH + H(+) [RHEA:18405]
